DTTP biosynthesis in Sphaerotilus mobilis

Class: Pyrimidine metabolism. Proteins placed by automatic annotation (unreviewed entries).

Member: thymidylate synthase (EC 2.1.1.45). Genes: thyA (EV685_0411, A0A4Q7LV35)
  dUMP + (6R)-5,10-methylene-5,6,7,8-tetrahydrofolate = 7,8-dihydrofolate + dTMP [RHEA:12104]
